Protein export - Dermacoccus abyssi
KEGG pathway day03060
Organism: Dermacoccus abyssi (Prokaryotes > Bacteria > Actinomycetota > Dermacoccus)
The steps and any description are KEGG's general ones. This genome's genes are matched to them by orthology.
Class: Genetic Information Processing > Folding, sorting and degradation

[Genes]
  secY (FV141_03295): preprotein translocase subunit SecY [K03076]
  secE (FV141_03100): preprotein translocase subunit SecE [K03073]
  secG (FV141_07005): preprotein translocase subunit SecG [K03075]
  secD (FV141_06160): protein translocase subunit SecD [K03072]
  secF (FV141_06165): protein translocase subunit SecF [K03074]
  yajC (FV141_06155): preprotein translocase subunit YajC [K03210]
  yidC (FV141_13920): membrane protein insertase YidC [K03217]
  secA (FV141_09210): preprotein translocase subunit SecA [K03070; EC 7.4.2.8]
  FV141_08835: signal recognition particle protein [K03106; EC 3.6.5.4]
  ffs (FV141_12485): signal recognition particle sRNA small type [K01983]
  ftsY (FV141_08855): signal recognition particle-docking protein FtsY [K03110]
  tatA (FV141_06590): Sec-independent protein translocase subunit TatA [K03116]
  tatC (FV141_06585): twin-arginine translocase subunit TatC [K03118]
  lepB (FV141_08760): signal peptidase I [K03100; EC 3.4.21.89]
  lepB (FV141_00520): signal peptidase I [K03100; EC 3.4.21.89]
  lspA (FV141_05285): signal peptidase II [K03101; EC 3.4.23.36]
